RNA biosynthesis > organelle machinery > RNA polymerase activities > plastid-encoded RNA polymerase (PEP) complex > essential co-factor components
Zoysia japonica ssp. nagirizaki, MapMan bin assignment (PLAZA 5.0)

Identifier: 15.6.1.2.2
Parent bin: RNA biosynthesis > organelle machinery > RNA polymerase activities > plastid-encoded RNA polymerase (PEP) complex
Child terms with annotated genes: RNA biosynthesis > organelle machinery > RNA polymerase activities > plastid-encoded RNA polymerase (PEP) complex > essential co-factor components > component PAP1/TAC3 (1); RNA biosynthesis > organelle machinery > RNA polymerase activities > plastid-encoded RNA polymerase (PEP) complex > essential co-factor components > component PAP10/TrxZ (1); RNA biosynthesis > organelle machinery > RNA polymerase activities > plastid-encoded RNA polymerase (PEP) complex > essential co-factor components > component PAP11/MURE (1); RNA biosynthesis > organelle machinery > RNA polymerase activities > plastid-encoded RNA polymerase (PEP) complex > essential co-factor components > component PAP3/TAC10 (1); RNA biosynthesis > organelle machinery > RNA polymerase activities > plastid-encoded RNA polymerase (PEP) complex > essential co-factor components > component PAP5/TAC12 (1); RNA biosynthesis > organelle machinery > RNA polymerase activities > plastid-encoded RNA polymerase (PEP) complex > essential co-factor components > component PAP7/TAC14 (1); RNA biosynthesis > organelle machinery > RNA polymerase activities > plastid-encoded RNA polymerase (PEP) complex > essential co-factor components > component PAP8/TAC6 (2)

RNA biosynthesis > organelle machinery > RNA polymerase activities > plastid-encoded RNA polymerase (PEP) complex > essential co-factor components > component PAP1/TAC3 (1):
- Zjn_sc00020.1.g05920.1.am.mkhc

RNA biosynthesis > organelle machinery > RNA polymerase activities > plastid-encoded RNA polymerase (PEP) complex > essential co-factor components > component PAP10/TrxZ (1):
Zjn_sc00134.1.g00290.1.sm.mk

RNA biosynthesis > organelle machinery > RNA polymerase activities > plastid-encoded RNA polymerase (PEP) complex > essential co-factor components > component PAP11/MURE (1):
Zjn_sc00102.1.g00600.1.sm.mkhc

RNA biosynthesis > organelle machinery > RNA polymerase activities > plastid-encoded RNA polymerase (PEP) complex > essential co-factor components > component PAP3/TAC10 (1):
- Zjn_sc00034.1.g04070.1.am.mkhc

RNA biosynthesis > organelle machinery > RNA polymerase activities > plastid-encoded RNA polymerase (PEP) complex > essential co-factor components > component PAP5/TAC12 (1):
Zjn_sc00040.1.g01060.1.am.mkhc

RNA biosynthesis > organelle machinery > RNA polymerase activities > plastid-encoded RNA polymerase (PEP) complex > essential co-factor components > component PAP7/TAC14 (1):
- Zjn_sc00027.1.g00390.1.sm.mkhc

RNA biosynthesis > organelle machinery > RNA polymerase activities > plastid-encoded RNA polymerase (PEP) complex > essential co-factor components > component PAP8/TAC6 (2):
- Zjn_sc00028.1.g04160.1.sm.mk
- Zjn_sc00031.1.g00350.1.sm.mkhc
